Organism: Malus domestica
Source: PlantRegMap (part 2 of 2)
Method: promoter scan with the factor's binding motif, no further support

Genes with the motif in their promoter, continued:
MDP0000179744, MDP0000642505, MDP0000148894, MDP0000678279, MDP0000216647, MDP0000295848, MDP0000475501, MDP0000232628, MDP0000862950, MDP0000308310, MDP0000254208, MDP0000716940, MDP0000273171, MDP0000302498, MDP0000188626, MDP0000252802, MDP0000234847, MDP0000271770, MDP0000223728, MDP0000154767, MDP0000374183, MDP0000215747, MDP0000408791, MDP0000911142, MDP0000240101,
MDP0000713715, MDP0000497690, MDP0000214583, MDP0000166141, MDP0000488361, MDP0000226701, MDP0000135047, MDP0000153738, MDP0000147902, MDP0000199883, MDP0000146411, MDP0000181941, MDP0000456826, MDP0000282752, MDP0000310856, MDP0000355035, MDP0000705510, MDP0000267167, MDP0000306503, MDP0000208491, MDP0000262791, MDP0000577836, MDP0000150372, MDP0000139235, MDP0000180752,
MDP0000578306, MDP0000299616, MDP0000323050, MDP0000135949, MDP0000242601, MDP0000948404, MDP0000144417, MDP0000147260, MDP0000135301, MDP0000169842, MDP0000242277, MDP0000225975, MDP0000220851, MDP0000525273, MDP0000140336, MDP0000225549, MDP0000219849, MDP0000480605, MDP0000120387, MDP0000267787, MDP0000239407, MDP0000269546, MDP0000527615, MDP0000333747, MDP0000126493,
MDP0000254883, MDP0000433170, MDP0000333373, MDP0000226716, MDP0000328078, MDP0000595333, MDP0000600580, MDP0000320589, MDP0000275840, MDP0000899071, MDP0000135570, MDP0000134818, MDP0000674355, MDP0000288587, MDP0000226530, MDP0000177185, MDP0000410714, MDP0000239029, MDP0000284942, MDP0000314267, MDP0000332437, MDP0000217331, MDP0000300201, MDP0000158551, MDP0000171271,
MDP0000254541, MDP0000130091, MDP0000936159, MDP0000252183, MDP0000203623, MDP0000312998, MDP0000308559, MDP0000152511, MDP0000212627, MDP0000156714, MDP0000666679, MDP0000196216, MDP0000319171, MDP0000254143, MDP0000307531, MDP0000124687, MDP0000346449, MDP0000411919, MDP0000154438, MDP0000882752, MDP0000662186, MDP0000362677, MDP0000184957, MDP0000186417, MDP0000158780,
MDP0000912256, MDP0000459917, MDP0000292917, MDP0000249561, MDP0000310094, MDP0000572326, MDP0000486223, MDP0000741253, MDP0000173208, MDP0000320090, MDP0000708299, MDP0000312944, MDP0000851569, MDP0000303980, MDP0000283997, MDP0000278295, MDP0000240367, MDP0000299633, MDP0000341605, MDP0000149759, MDP0000293828, MDP0000167553, MDP0000144115, MDP0000124507, MDP0000171005,
MDP0000781078, MDP0000176750, MDP0000227323, MDP0000267128, MDP0000204881, MDP0000189022, MDP0000325984, MDP0000310168, MDP0000829038, MDP0000292695, MDP0000142786, MDP0000250597, MDP0000886612, MDP0000861601, MDP0000295683, MDP0000771647, MDP0000143896, MDP0000304816, MDP0000269268, MDP0000648253, MDP0000155162, MDP0000210510, MDP0000138499, MDP0000192949, MDP0000178415,
MDP0000497333, MDP0000303462, MDP0000196372, MDP0000933461, MDP0000263613, MDP0000576584, MDP0000257820, MDP0000356415, MDP0000203218, MDP0000185014, MDP0000803520, MDP0000215984, MDP0000353057, MDP0000336432, MDP0000191304, MDP0000309356, MDP0000317408, MDP0000743142, MDP0000210534, MDP0000293952, MDP0000285775, MDP0000131307, MDP0000332757, MDP0000132167, MDP0000834641,
MDP0000234834, MDP0000192592, MDP0000139447, MDP0000159915, MDP0000538003, MDP0000559733, MDP0000399295, MDP0000212359, MDP0000390429, MDP0000185881, MDP0000459936, MDP0000918416, MDP0000153231, MDP0000186156, MDP0000709153, MDP0000195610, MDP0000206080, MDP0000199198, MDP0000768821, MDP0000294203, MDP0000263472, MDP0000843980, MDP0000547171, MDP0000313657, MDP0000234882,
MDP0000584095, MDP0000319498, MDP0000905605, MDP0000138382, MDP0000204127, MDP0000673070, MDP0000253752, MDP0000269068, MDP0000358046, MDP0000565336, MDP0000287232, MDP0000302779, MDP0000341142, MDP0000153532, MDP0000321483, MDP0000856123, MDP0000152287, MDP0000189674, MDP0000545129, MDP0000326615, MDP0000249052, MDP0000132381, MDP0000182077, MDP0000310681, MDP0000179789,
MDP0000219364, MDP0000170403, MDP0000130208, MDP0000237300, MDP0000134594, MDP0000173539, MDP0000308221, MDP0000219736, MDP0000186752, MDP0000137305, MDP0000281156, MDP0000262687, MDP0000324718, MDP0000912045, MDP0000213233, MDP0000261962, MDP0000265899, MDP0000141908, MDP0000319736, MDP0000277477, MDP0000200614, MDP0000159872, MDP0000130100, MDP0000193560, MDP0000217220,
MDP0000209700, MDP0000142953, MDP0000214900, MDP0000212502, MDP0000714571, MDP0000267429, MDP0000135889, MDP0000173776, MDP0000261286, MDP0000214270, MDP0000757615, MDP0000120147, MDP0000866265, MDP0000501768, MDP0000143596, MDP0000897242, MDP0000604702, MDP0000482030, MDP0000255223, MDP0000209004, MDP0000366420, MDP0000146973, MDP0000931266, MDP0000923039, MDP0000222377,
MDP0000139400, MDP0000238430, MDP0000922741, MDP0000500503, MDP0000319013, MDP0000207264, MDP0000299256, MDP0000812223, MDP0000884313, MDP0000256952, MDP0000438739, MDP0000834805, MDP0000771351, MDP0000288393, MDP0000664744, MDP0000642234, MDP0000138215, MDP0000168538, MDP0000319964, MDP0000525164, MDP0000148963, MDP0000303496, MDP0000319920, MDP0000228626, MDP0000215578,
MDP0000275791, MDP0000274257, MDP0000430145, MDP0000233281, MDP0000266220, MDP0000225683, MDP0000137984, MDP0000121475, MDP0000277657, MDP0000253714, MDP0000359742, MDP0000122078, MDP0000204791, MDP0000585979, MDP0000324057, MDP0000223669, MDP0000190347, MDP0000215991, MDP0000148317, MDP0000201956, MDP0000194505, MDP0000930114, MDP0000411286, MDP0000764996, MDP0000174677,
MDP0000288596, MDP0000295137, MDP0000120885, MDP0000785850, MDP0000231048, MDP0000147218, MDP0000137561, MDP0000159007, MDP0000277804, MDP0000619285, MDP0000169603, MDP0000146087, MDP0000202546, MDP0000826790, MDP0000210406, MDP0000207103, MDP0000207770, MDP0000640518, MDP0000288291, MDP0000240117, MDP0000808582, MDP0000266132, MDP0000142237, MDP0000307738, MDP0000183185,
MDP0000266571, MDP0000262710, MDP0000330332, MDP0000352838, MDP0000256194, MDP0000513735, MDP0000223822, MDP0000401076, MDP0000125658, MDP0000263540, MDP0000223639, MDP0000171724, MDP0000219662, MDP0000632334, MDP0000835638, MDP0000218687, MDP0000411779, MDP0000334293, MDP0000250515, MDP0000138552, MDP0000203443, MDP0000236720, MDP0000132973, MDP0000186226, MDP0000230260,
MDP0000196515, MDP0000354463, MDP0000199073, MDP0000736994, MDP0000844180, MDP0000220458, MDP0000559950, MDP0000800689, MDP0000885728, MDP0000617421, MDP0000198747, MDP0000178906, MDP0000200045, MDP0000278224, MDP0000167564, MDP0000573331, MDP0000151562, MDP0000186738, MDP0000446927, MDP0000182403, MDP0000159054, MDP0000245331, MDP0000181635, MDP0000234500, MDP0000700458,
MDP0000788581, MDP0000292277, MDP0000318763, MDP0000153587, MDP0000180894, MDP0000231718, MDP0000321996, MDP0000203616, MDP0000550659, MDP0000151399, MDP0000271126, MDP0000230913, MDP0000822948, MDP0000321176, MDP0000010841, MDP0000263530, MDP0000215366, MDP0000726332, MDP0000303622, MDP0000211991, MDP0000618683, MDP0000298903, MDP0000191851, MDP0000477256, MDP0000914572,
MDP0000314364, MDP0000216309, MDP0000289413, MDP0000543745, MDP0000940742, MDP0000339506, MDP0000254432, MDP0000514448, MDP0000183935, MDP0000145834, MDP0000790649, MDP0000662768, MDP0000185856, MDP0000206932, MDP0000161175, MDP0000126269, MDP0000548529, MDP0000600023, MDP0000175968, MDP0000538039, MDP0000248951, MDP0000833131, MDP0000947449, MDP0000655521, MDP0000296018,
MDP0000738870, MDP0000483718, MDP0000261143, MDP0000608429, MDP0000744735, MDP0000309557, MDP0000301403, MDP0000182066, MDP0000269350, MDP0000555986, MDP0000181148, MDP0000302297, MDP0000753221, MDP0000264749, MDP0000129787, MDP0000159359, MDP0000198210, MDP0000231818, MDP0000679754, MDP0000152955, MDP0000137364, MDP0000732713, MDP0000135807, MDP0000171024, MDP0000146616,
MDP0000596604, MDP0000139530, MDP0000268725, MDP0000247324, MDP0000275509, MDP0000132348, MDP0000246967, MDP0000134572, MDP0000292343, MDP0000438046, MDP0000145229, MDP0000023665, MDP0000412192, MDP0000170317, MDP0000458656, MDP0000131391, MDP0000910648, MDP0000581426, MDP0000235688, MDP0000291831, MDP0000354404, MDP0000252345, MDP0000133399, MDP0000256730, MDP0000255154,
MDP0000228437, MDP0000169047, MDP0000286465, MDP0000179291, MDP0000774713, MDP0000147596, MDP0000123573, MDP0000274651, MDP0000507273, MDP0000666684, MDP0000193389, MDP0000126361, MDP0000887474, MDP0000504079, MDP0000204103, MDP0000198015, MDP0000668523, MDP0000216401, MDP0000138268, MDP0000702078, MDP0000161283, MDP0000358453, MDP0000148860, MDP0000271872, MDP0000387639,
MDP0000058031, MDP0000926890, MDP0000276541, MDP0000912759, MDP0000539123, MDP0000190535, MDP0000257797, MDP0000201349, MDP0000389147, MDP0000465581, MDP0000561228, MDP0000198786, MDP0000289649, MDP0000247505, MDP0000133901, MDP0000239059, MDP0000125504, MDP0000321946, MDP0000630030, MDP0000283028, MDP0000220675, MDP0000273720, MDP0000196007, MDP0000557400, MDP0000302221,
MDP0000638355, MDP0000323049, MDP0000269310, MDP0000307441, MDP0000297391, MDP0000228855, MDP0000481445, MDP0000119961, MDP0000169409, MDP0000195541, MDP0000289018, MDP0000197415, MDP0000249516, MDP0000362676, MDP0000151547, MDP0000215920, MDP0000217448, MDP0000223568, MDP0000576521, MDP0000271200, MDP0000247362, MDP0000272096, MDP0000708334, MDP0000355568, MDP0000340616,
MDP0000879759, MDP0000451350, MDP0000290818, MDP0000592803, MDP0000273083, MDP0000301677, MDP0000784851, MDP0000594290, MDP0000205651, MDP0000568222, MDP0000450460, MDP0000231680, MDP0000130701, MDP0000275193, MDP0000348560, MDP0000930688, MDP0000906082, MDP0000138061, MDP0000219037, MDP0000177126, MDP0000729803, MDP0000256865, MDP0000203740, MDP0000150425, MDP0000141637,
MDP0000242554, MDP0000319451, MDP0000317298, MDP0000149601, MDP0000250286, MDP0000312266, MDP0000300891, MDP0000096099, MDP0000251604, MDP0000311848, MDP0000147753, MDP0000127588, MDP0000270117, MDP0000306441, MDP0000281307, MDP0000201975, MDP0000662534, MDP0000881442, MDP0000185398, MDP0000309186, MDP0000122563, MDP0000254384, MDP0000175025, MDP0000264731, MDP0000750217,
MDP0000126232, MDP0000322130, MDP0000436834, MDP0000310133, MDP0000218166, MDP0000729319, MDP0000276503, MDP0000928608, MDP0000773773, MDP0000771561, MDP0000138612, MDP0000210048, MDP0000172666, MDP0000352480, MDP0000122972, MDP0000293207, MDP0000887072, MDP0000278698, MDP0000214826, MDP0000325237, MDP0000123823, MDP0000751362, MDP0000136683, MDP0000152049, MDP0000128075,
MDP0000789121, MDP0000200486, MDP0000232717, MDP0000127773, MDP0000021909, MDP0000249728, MDP0000153096, MDP0000163339, MDP0000143420, MDP0000260135, MDP0000135982, MDP0000195946, MDP0000330296, MDP0000176606, MDP0000287351, MDP0000171134, MDP0000299729, MDP0000315877, MDP0000190336, MDP0000351098, MDP0000794528, MDP0000926292, MDP0000668354, MDP0000152342, MDP0000322606,
MDP0000637491, MDP0000171638, MDP0000026761, MDP0000295825, MDP0000305238, MDP0000220844, MDP0000138601, MDP0000716238, MDP0000770089, MDP0000121821, MDP0000740927, MDP0000307080, MDP0000498460, MDP0000130706, MDP0000234825, MDP0000666136, MDP0000329282, MDP0000200550, MDP0000137035, MDP0000158560, MDP0000260770, MDP0000127162, MDP0000284515, MDP0000793014, MDP0000335933,
MDP0000045577, MDP0000191854, MDP0000830662, MDP0000170433, MDP0000269872, MDP0000896932, MDP0000787172, MDP0000181482, MDP0000163007, MDP0000162617, MDP0000222224, MDP0000175052, MDP0000837139, MDP0000694976, MDP0000214972, MDP0000188194, MDP0000275553, MDP0000283696, MDP0000284954, MDP0000259139, MDP0000177288, MDP0000119925, MDP0000160880, MDP0000177041, MDP0000157337,
MDP0000091664, MDP0000270855, MDP0000171559, MDP0000274000, MDP0000171953, MDP0000206646, MDP0000306125, MDP0000144765, MDP0000688388, MDP0000197894, MDP0000853943, MDP0000907785, MDP0000153725, MDP0000449130, MDP0000533378, MDP0000474161, MDP0000176176, MDP0000239532, MDP0000238928, MDP0000252784, MDP0000270336, MDP0000621121, MDP0000155265, MDP0000215281, MDP0000180849,
MDP0000285436, MDP0000227872, MDP0000898292, MDP0000271142, MDP0000224603, MDP0000160801, MDP0000160675, MDP0000153820, MDP0000303216, MDP0000909653, MDP0000168307, MDP0000167281, MDP0000302300, MDP0000229907, MDP0000232086, MDP0000243386, MDP0000826636, MDP0000272937, MDP0000134320, MDP0000523096, MDP0000226163, MDP0000135288, MDP0000359194, MDP0000304651, MDP0000177991,
MDP0000614476, MDP0000187047, MDP0000153375, MDP0000150749, MDP0000896307, MDP0000399958, MDP0000159182, MDP0000388582, MDP0000283032, MDP0000269995, MDP0000306035, MDP0000537324, MDP0000306810, MDP0000174196, MDP0000804929, MDP0000708770, MDP0000247652, MDP0000312903, MDP0000147765, MDP0000491872, MDP0000268323, MDP0000598428, MDP0000280305, MDP0000010811, MDP0000354311,
MDP0000632145, MDP0000311284, MDP0000643216, MDP0000928034, MDP0000178186, MDP0000313086, MDP0000259253, MDP0000242986, MDP0000188214, MDP0000391657, MDP0000834339, MDP0000219474, MDP0000610136, MDP0000367146, MDP0000397164, MDP0000233952, MDP0000213864, MDP0000143289, MDP0000188908, MDP0000352616, MDP0000326390, MDP0000151484, MDP0000215679, MDP0000318888, MDP0000686154,
MDP0000178363, MDP0000215956, MDP0000299479, MDP0000158126, MDP0000831145, MDP0000312979, MDP0000204012, MDP0000280794, MDP0000218136, MDP0000858039, MDP0000147126, MDP0000231993, MDP0000304061, MDP0000185226, MDP0000534094, MDP0000293295, MDP0000301189, MDP0000129860, MDP0000205823, MDP0000145499, MDP0000680057, MDP0000202291, MDP0000298515, MDP0000241365, MDP0000198372,
MDP0000549234, MDP0000292923, MDP0000295432, MDP0000596814, MDP0000189932, MDP0000288274, MDP0000668834, MDP0000613300, MDP0000145269, MDP0000315496, MDP0000230482, MDP0000120921, MDP0000470390, MDP0000842161, MDP0000202184, MDP0000124500, MDP0000175686, MDP0000930498, MDP0000264587, MDP0000231789, MDP0000550069, MDP0000238262, MDP0000319550, MDP0000322620, MDP0000168801,
MDP0000296123, MDP0000252232, MDP0000293130, MDP0000149604, MDP0000793302, MDP0000670527, MDP0000883941, MDP0000345011, MDP0000281977, MDP0000193219, MDP0000132928, MDP0000193868, MDP0000397579, MDP0000248865, MDP0000252405, MDP0000293406, MDP0000391319, MDP0000441376, MDP0000537549, MDP0000452677, MDP0000169059, MDP0000260620, MDP0000560137, MDP0000524028, MDP0000869084,
MDP0000272838, MDP0000911724, MDP0000345442, MDP0000251434, MDP0000302073, MDP0000145637, MDP0000304650, MDP0000891623, MDP0000445821, MDP0000188450, MDP0000319331, MDP0000176292, MDP0000253129, MDP0000229543, MDP0000246935, MDP0000225540, MDP0000260772, MDP0000774719, MDP0000361246, MDP0000453055, MDP0000269520, MDP0000181923, MDP0000709421, MDP0000911955, MDP0000638222,
MDP0000171691, MDP0000672760, MDP0000177396, MDP0000770904, MDP0000381531, MDP0000237619, MDP0000286555, MDP0000270939, MDP0000126106, MDP0000219774, MDP0000793752, MDP0000429537, MDP0000212458, MDP0000255157, MDP0000323652, MDP0000440916, MDP0000310179, MDP0000220501, MDP0000495733, MDP0000186461, MDP0000422389, MDP0000312608, MDP0000270559, MDP0000288891, MDP0000615636,
MDP0000145279, MDP0000268342, MDP0000492021, MDP0000850643, MDP0000257019, MDP0000135918, MDP0000310854, MDP0000249740, MDP0000382588, MDP0000296700, MDP0000890198, MDP0000225450, MDP0000438977, MDP0000183099, MDP0000281268, MDP0000942136, MDP0000275507, MDP0000138959, MDP0000946923, MDP0000143617, MDP0000144642, MDP0000430258, MDP0000367458, MDP0000433167, MDP0000733595,
MDP0000127028, MDP0000337368, MDP0000174407, MDP0000947249, MDP0000059789, MDP0000361965, MDP0000932845, MDP0000156223, MDP0000320119, MDP0000160107, MDP0000217746, MDP0000366301, MDP0000233031, MDP0000189522, MDP0000185640, MDP0000224255, MDP0000317143, MDP0000218648, MDP0000230603, MDP0000352520, MDP0000192559, MDP0000243549, MDP0000145498, MDP0000161595, MDP0000153414,
MDP0000245215, MDP0000737171, MDP0000258953, MDP0000210505, MDP0000298042, MDP0000784173, MDP0000847111, MDP0000256160, MDP0000337094, MDP0000126627, MDP0000230908, MDP0000758855, MDP0000633267, MDP0000203278, MDP0000296033, MDP0000298514, MDP0000120011, MDP0000491107, MDP0000299967, MDP0000472864, MDP0000732133, MDP0000127993, MDP0000206547, MDP0000306169, MDP0000301606,
MDP0000297616, MDP0000235556, MDP0000238639, MDP0000119443, MDP0000136727, MDP0000711711, MDP0000629486, MDP0000326906, MDP0000253231, MDP0000294163, MDP0000284706, MDP0000153807, MDP0000897943, MDP0000208069, MDP0000494013, MDP0000237821, MDP0000159365, MDP0000940061, MDP0000209084, MDP0000511573, MDP0000261512, MDP0000218786, MDP0000216080, MDP0000135642, MDP0000204639,
MDP0000729348, MDP0000268498, MDP0000317596, MDP0000186983, MDP0000132527, MDP0000158160, MDP0000134234, MDP0000251643, MDP0000169509, MDP0000186276, MDP0000262224, MDP0000910638, MDP0000239614, MDP0000270956, MDP0000169444, MDP0000303422, MDP0000164033, MDP0000153973, MDP0000285225, MDP0000229760, MDP0000529390, MDP0000143276, MDP0000851676, MDP0000182830, MDP0000285998,
MDP0000294262, MDP0000673255, MDP0000237120, MDP0000289671, MDP0000129641, MDP0000198741, MDP0000359363, MDP0000223608, MDP0000177552, MDP0000257107, MDP0000287275, MDP0000294856, MDP0000356103, MDP0000282814, MDP0000147931, MDP0000202870, MDP0000197469, MDP0000687362, MDP0000145765, MDP0000189695, MDP0000445844, MDP0000124838, MDP0000315175, MDP0000261121, MDP0000218980,
MDP0000173726, MDP0000275956, MDP0000712907, MDP0000317633, MDP0000214822, MDP0000235028, MDP0000858898, MDP0000369270, MDP0000871812, MDP0000213491, MDP0000368356, MDP0000207858, MDP0000662344, MDP0000196474, MDP0000217373, MDP0000245406, MDP0000707440, MDP0000190824, MDP0000414452, MDP0000612137, MDP0000402529, MDP0000317282, MDP0000119962, MDP0000287729, MDP0000266706,
MDP0000310149, MDP0000614531, MDP0000252413, MDP0000370956, MDP0000243227, MDP0000313662, MDP0000922482, MDP0000150964, MDP0000217855, MDP0000332483, MDP0000925711, MDP0000183534, MDP0000824892, MDP0000281481, MDP0000232169, MDP0000315831, MDP0000275919, MDP0000412490, MDP0000649866, MDP0000221335, MDP0000519685, MDP0000182674, MDP0000310781, MDP0000285265, MDP0000279645,
MDP0000276670, MDP0000150549, MDP0000247810, MDP0000313533, MDP0000253370, MDP0000742467, MDP0000317433, MDP0000260839, MDP0000902635, MDP0000185314, MDP0000823488, MDP0000276483, MDP0000174656, MDP0000742211, MDP0000738871, MDP0000732058, MDP0000545558, MDP0000266282, MDP0000088659, MDP0000344486, MDP0000268306, MDP0000272901, MDP0000166922, MDP0000297462, MDP0000254255,
MDP0000140145, MDP0000176129, MDP0000416761, MDP0000088302, MDP0000299718, MDP0000184544, MDP0000403302, MDP0000830882, MDP0000221576, MDP0000254793, MDP0000840152, MDP0000242529, MDP0000346600, MDP0000833114, MDP0000185088, MDP0000303768, MDP0000174411, MDP0000478699, MDP0000178640, MDP0000627768, MDP0000582050, MDP0000137638, MDP0000219893, MDP0000251627, MDP0000295900,
MDP0000365031, MDP0000358089, MDP0000326359, MDP0000134420, MDP0000311242, MDP0000184133, MDP0000912789, MDP0000199604, MDP0000681336, MDP0000222823, MDP0000805832, MDP0000258248, MDP0000157088, MDP0000123326, MDP0000228595, MDP0000211241, MDP0000646823, MDP0000249156, MDP0000283081, MDP0000239878, MDP0000159173, MDP0000318035, MDP0000085531, MDP0000158379, MDP0000129809,
MDP0000135594, MDP0000390327, MDP0000320239, MDP0000270476, MDP0000242794, MDP0000450325, MDP0000272600, MDP0000569128, MDP0000178932, MDP0000851531, MDP0000319120, MDP0000186455, MDP0000230462, MDP0000265800, MDP0000255472, MDP0000322318, MDP0000185173, MDP0000164819, MDP0000545106, MDP0000273001, MDP0000317703, MDP0000127807, MDP0000938427, MDP0000276369, MDP0000182418,
MDP0000306032, MDP0000296741, MDP0000179725, MDP0000325800, MDP0000296536, MDP0000817278, MDP0000680630, MDP0000234561, MDP0000611555, MDP0000261876, MDP0000835529, MDP0000234495, MDP0000752955, MDP0000119748, MDP0000299245, MDP0000327743, MDP0000300596, MDP0000745415, MDP0000380194, MDP0000169102, MDP0000230557, MDP0000871403

Regulon: MDP0000241840 targets
